Pyruvate fermentation to lactate in Lates calcarifer

Class: Fermentation. Proteins placed by automatic annotation (unreviewed entries).

Sub-pathway: (S)-lactate from pyruvate
Step 1 of 1: L-lactate dehydrogenase (EC 1.1.1.27). Genes: LDH-B (C7SJ29), ENSLCAG00010002809.1 (A0A4W6BX74), LDHB (A0A4W6DE92), LDHA (A0A4W6EEF6), ENSLCAG00010018956.1 (A0A4W6ERH9)
  (S)-lactate + NAD(+) = pyruvate + NADH + H(+) [RHEA:23444]
